Fe-Mo cofactor biosynthesis in Brenneria alni

Class: Cofactor biosynthesis. Proteins placed by automatic annotation (unreviewed entries).

Other members. Genes: BIY29_11360 (A0A421DMW9), BIY29_11365 (A0A421DMX4), BIY29_11465 (A0A421DMZ3)
